L-serine biosynthesis in Rahnella contaminans

Class: Amino-acid biosynthesis. Proteins placed by automatic annotation (unreviewed entries).

Sub-pathway: L-serine from 3-phospho-D-glycerate
Step 1 of 3: phosphoglycerate dehydrogenase (EC 1.1.1.95); 2-oxoglutarate reductase (EC 1.1.1.399). Genes: serA (GW579_11540, A0A6M2B3B2)
  (2R)-3-phosphoglycerate + NAD(+) = 3-phosphooxypyruvate + NADH + H(+) [RHEA:12641]
  (R)-2-hydroxyglutarate + NAD(+) = 2-oxoglutarate + NADH + H(+) [RHEA:49612]
Step 2 of 3: phosphoserine transaminase (EC 2.6.1.52). Genes: serC (GW579_06190, A0A6M2B1E5), serC (GW579_12730, A0A6M2B3U9)
  O-phospho-L-serine + 2-oxoglutarate = 3-phosphooxypyruvate + L-glutamate [RHEA:14329]
  4-(phosphooxy)-L-threonine + 2-oxoglutarate = (R)-3-hydroxy-2-oxo-4-phosphooxybutanoate + L-glutamate [RHEA:16573]
Step 3 of 3: phosphoserine phosphatase (EC 3.1.3.3). Genes: serB (GW579_10215, A0A6M2B3W9)
  O-phospho-D-serine + H2O = D-serine + phosphate [RHEA:24873]
  O-phospho-L-serine + H2O = L-serine + phosphate [RHEA:21208]
